Subunit: TMED9
Organism: Homo sapiens

Predicted complexes listed under this subunit:
1. FGF3, CTXN1, GOLGB1, TMED2, TMED4, TMED9, TMED3 [hu.MAP3]